Organism: Coprinopsis cinerea okayama7#130. Proteins placed by automatic annotation (unreviewed entries).

Sub-pathway: acetoacetate from (S)-3-hydroxy-3-methylglutaryl-CoA
Step 1 of 1: hydroxymethylglutaryl-CoA lyase (EC 4.1.3.4). Genes: CC1G_15525 (D6RNA6)
  (3S)-3-hydroxy-3-methylglutaryl-CoA = acetoacetate + acetyl-CoA [RHEA:24404]

Pathway: (S)-3-hydroxy-3-methylglutaryl-CoA degradation (metabolic intermediate metabolism) in Coprinopsis cinerea okayama7#130.
